MapMan bin: Lipid metabolism > lipid trafficking > endoplasmic reticulum-plastid lipid transfer > TGD lipid importer complex > permease component TGD1
Species: Glycine max
Database: MapMan bin assignment (PLAZA 5.0)
Identifier: 5.8.2.2.1
Parent bin: Lipid metabolism > lipid trafficking > endoplasmic reticulum-plastid lipid transfer > TGD lipid importer complex

Genes assigned to this bin (2):
- LOC100782794 (protein TRIGALACTOSYLDIACYLGLYCEROL 1, chloroplastic)
- LOC100793521 (protein TRIGALACTOSYLDIACYLGLYCEROL 1, chloroplastic)
